Organism: Pedobacter xixiisoli. Proteins placed by automatic annotation (unreviewed entries).

Sub-pathway: N-formimidoyl-L-glutamate from L-histidine
Step 1 of 3: histidine ammonia-lyase (EC 4.3.1.3). Genes: SAMN06297358_3368 (A0A286ACP2)
  L-histidine = trans-urocanate + NH4(+) [RHEA:21232]
Step 2 of 3: urocanate hydratase (EC 4.2.1.49). Genes: hutU (SAMN06297358_3361, A0A286ACM2)
  4-imidazolone-5-propanoate = trans-urocanate + H2O [RHEA:13101]
Step 3 of 3: imidazolonepropionase (EC 3.5.2.7). Genes: SAMN06297358_3703 (A0A286ADN7)
  4-imidazolone-5-propanoate + H2O = N-formimidoyl-L-glutamate [RHEA:23660]

Pathway: L-histidine degradation into L-glutamate (amino-acid degradation) in Pedobacter xixiisoli.
